Os03g0151800
Organism: Oryza sativa Japonica Group

Ligands in cell-cell communication lists:
1. Os03g0610650 (Serpin-ZXA): listed by PlantPhoneDB; from orthologs
2. Os03g0610800 (Serpin-ZXB): listed by PlantPhoneDB; from orthologs
3. Os05g0517500: listed by PlantPhoneDB; from orthologs
4. Os05g0539400 (Beta-galactosidase 8): listed by PlantPhoneDB; from orthologs
5. Os07g0679300: listed by PlantPhoneDB; from orthologs
6. Os10g0493600 (Alpha-galactosidase): listed by PlantPhoneDB; from orthologs
7. Os11g0134700: listed by PlantPhoneDB; from orthologs
8. PDIL1-4 (Protein disulfide isomerase-like 1-4): listed by PlantPhoneDB; from orthologs
9. Q5VRN1: listed by PlantPhoneDB; from orthologs
10. Q9FWV8: listed by PlantPhoneDB; from orthologs